# Fatty Acid Oxidation (Hexanoate) (SMP0643871)

Organism: Odoribacter laneus YIT 12061
Category: Metabolite Pathway / Metabolic
Propagated by homology from SMP0001035

## Description
Fatty acid oxidation is also known as beta-oxidation. Fatty acids are an important energy source because they are anhydrous and can be reduced. Fatty acids are good sources of energy as they yield more energy than carbohydrates. The fatty acid oxidation pathway degrades fatty acids into acetyl-CoA under anaerobic and aerobic conditions. Enzymes of this pathway can process short and long chain fatty acids. The first step in the pathway is the conversion of acyl-CoA to enoyl-CoA. The pathway continues in a cycle, each turn removing two carbon atoms from the input acyl-CoA to produce acetyl-CoA. Each turn also produces NADH.

## Proteins
3-oxoacyl-[acyl-carrier-protein] synthase 2; 3-hydroxybutyryl-CoA dehydrogenase

## Genes in the diagram
HMPREF9449_02042, HMPREF9449_00336, HMPREF9449_02621, HMPREF9449_02041

## Compounds and other labels in the diagram
(2E)-Hexenoyl-CoA; 3-Hydroxybutyryl-CoA; 3-Hydroxyhexanoyl-CoA; 3-Oxohexanoyl-CoA; Acetyl-CoA; Adenosine monophosphate; Adenosine triphosphate; an oxidized electron-transfer flavoprotein ; Butyryl-CoA; Caproic acid; Coenzyme A; Fatty acid; Hexanoyl-CoA; Hydrogen Ion; NAD; NADH; Protein; Reduced electron-transfer flavoprotein; Water

## Reactions among these elements
1. Hexanoyl-CoA + Hydrogen Ion + an oxidized electron-transfer flavoprotein  => Reduced electron-transfer flavoprotein + (2E)-Hexenoyl-CoA